# Pyrimidine metabolism - Penaeus monodon (black tiger shrimp)
KEGG pathway pmoo00240
Organism: Penaeus monodon (black tiger shrimp) (Eukaryotes > Animals > other Arthropods > Crustaceans)
Projected from a reference pathway through KEGG orthologs, so not all of it need apply to this organism.
Class: Metabolism > Nucleotide metabolism

Pyrimidine degradation, uracil => beta-alanine, thymine => 3-aminoisobutanoate (module M00046, complete in this genome):
Step 1: Uracil <=> 5,6-Dihydrouracil. 5,6-Dihydrouracil + NADP+ <=> Uracil + NADPH + H+ (R00978, EC 1.3.1.2). Catalysed by dihydropyrimidine dehydrogenase (NADP+): su(r) (119596106).
Step 2: 5,6-Dihydrouracil <=> 3-Ureidopropionate. 5,6-Dihydrouracil + H2O <=> 3-Ureidopropionate (R02269, EC 3.5.2.2). Catalysed by dihydropyrimidinase: CRMP (119590821).
Step 3: 3-Ureidopropionate => beta-Alanine. 3-Ureidopropionate + H2O <=> beta-Alanine + CO2 + Ammonia (R00905, EC 3.5.1.6). Catalysed by beta-ureidopropionase: 119591129, 119591457.
Step 4: New starting compound: Thymine <=> (R)-5,6-Dihydrothymine. (R)-5,6-Dihydrothymine + NADP+ <=> Thymine + NADPH + H+ (R01415, EC 1.3.1.2). Catalysed by dihydropyrimidine dehydrogenase (NADP+): su(r).
Step 5: (R)-5,6-Dihydrothymine <=> (R)-3-Ureidoisobutyrate. (R)-5,6-Dihydrothymine + H2O <=> (R)-3-Ureidoisobutyrate (R03055, EC 3.5.2.2). Catalysed by dihydropyrimidinase: CRMP.
Step 6: (R)-3-Ureidoisobutyrate => (R)-3-Amino-2-methylpropanoate. (R)-3-Ureidoisobutyrate + H2O <=> (R)-3-Amino-2-methylpropanoate + CO2 + Ammonia (R04666, EC 3.5.1.6). Catalysed by beta-ureidopropionase: 119591129, 119591457.

Pyrimidine deoxyribonucleotide biosynthesis, UDP => dTTP (module M00938, complete in this genome):
Step 1: UDP => dUDP. dUDP + Thioredoxin disulfide + H2O <=> Thioredoxin + UDP (R02018, EC 1.17.4.1). Catalysed by ribonucleoside-diphosphate reductase subunit M1: RnrL (119582651); ribonucleoside-diphosphate reductase subunit M2: 119569771, 119585884.
Step 2: dUDP <=> dUTP. ATP + dUDP <=> ADP + dUTP (R02331, EC 2.7.4.6). Catalysed by nucleoside-diphosphate kinase: nmdyn-D7 (119577776), 119591957.
Step 3: dUTP => dUMP. dUTP + H2O <=> dUMP + Diphosphate (R02100, EC 3.6.1.23). Catalysed by dUTP diphosphatase: dUTPase (119590941).
Step 4: dUMP => dTMP. dUMP + 5,10-Methylenetetrahydrofolate <=> Dihydrofolate + dTMP (R02101, EC 2.1.1.45). Catalysed by thymidylate synthase: 119595881.
Step 5: dTMP => dTDP. ATP + dTMP <=> ADP + dTDP (R02094, EC 2.7.4.9). Catalysed by dTMP kinase: 119570435, 119589945, 119589947.
Step 6: dTDP <=> dTTP. ATP + dTDP <=> ADP + dTTP (R02093, EC 2.7.4.6). Catalysed by nucleoside-diphosphate kinase: nmdyn-D7, 119591957.

Pyrimidine ribonucleotide biosynthesis, UMP => UDP/UTP,CDP/CTP (module M00052, complete in this genome):
Step 1: UMP <=> UDP. ATP + UMP <=> ADP + UDP (R00158, EC 2.7.4.14). Catalysed by UMP-CMP kinase: 119586799, Dak1 (119587079).
Step 2: UDP <=> UTP. ATP + UDP <=> ADP + UTP (R00156, EC 2.7.4.6). Catalysed by nucleoside-diphosphate kinase: nmdyn-D7, 119591957.
Step 3: UTP => CTP. ATP + UTP + Ammonia <=> ADP + Orthophosphate + CTP (R00571, EC 6.3.4.2). Catalysed by CTP synthase: Ctps (119591948). Alternatively: ATP + UTP + L-Glutamine + H2O <=> ADP + Orthophosphate + CTP + L-Glutamate (R00573, EC 6.3.4.2). Catalysed by CTP synthase: Ctps.
Step 4: CTP <=> CDP. ATP + CDP <=> ADP + CTP (R00570, EC 2.7.4.6). Catalysed by nucleoside-diphosphate kinase: nmdyn-D7, 119591957.

Deoxyribonucleotide biosynthesis, ADP/GDP/CDP/UDP => dATP/dGTP/dCTP/dUTP (module M00053, complete in this genome):
Step 1: ADP => dADP. dADP + Thioredoxin disulfide + H2O <=> Thioredoxin + ADP (R02017, EC 1.17.4.1). Catalysed by ribonucleoside-diphosphate reductase subunit M1: RnrL; ribonucleoside-diphosphate reductase subunit M2: 119569771, 119585884.
Step 2: dADP => dATP. ATP + dADP <=> ADP + dATP (R01137, EC 2.7.4.6). Catalysed by nucleoside-diphosphate kinase: nmdyn-D7, 119591957.
Step 3: New starting compound: GDP => dGDP. dGDP + Thioredoxin disulfide + H2O <=> GDP + Thioredoxin (R02019, EC 1.17.4.1). Catalysed by ribonucleoside-diphosphate reductase subunit M1: RnrL; ribonucleoside-diphosphate reductase subunit M2: 119569771, 119585884.
Step 4: dGDP => dGTP. ATP + dGDP <=> ADP + dGTP (R01857, EC 2.7.4.6). Catalysed by nucleoside-diphosphate kinase: nmdyn-D7, 119591957.
Step 5: New starting compound: CDP => dCDP. dCDP + Thioredoxin disulfide + H2O <=> Thioredoxin + CDP (R02024, EC 1.17.4.1). Catalysed by ribonucleoside-diphosphate reductase subunit M1: RnrL; ribonucleoside-diphosphate reductase subunit M2: 119569771, 119585884.
Step 6: dCDP <=> dCTP. ATP + dCDP <=> ADP + dCTP (R02326, EC 2.7.4.6). Catalysed by nucleoside-diphosphate kinase: nmdyn-D7, 119591957.
Step 7: New starting compound: UDP => dUDP. Reaction R02018 (RnrL, 119569771, 119585884), as in step 1 of module M00938.
Step 8: dUDP <=> dUTP. Reaction R02331 (nmdyn-D7, 119591957), as in step 2 of module M00938.

Further reactions:
  L-Glutamine => Carbamoyl phosphate. 2 ATP + L-Glutamine + HCO3- + H2O <=> 2 ADP + Orthophosphate + L-Glutamate + Carbamoyl phosphate (R00575, EC 6.3.5.5). Catalysed by carbamoyl-phosphate synthase / aspartate carbamoyltransferase / dihydroorotase: 119580557.
  Carbamoyl phosphate => N-Carbamoyl-L-aspartate. Carbamoyl phosphate + L-Aspartate <=> Orthophosphate + N-Carbamoyl-L-aspartate (R01397, EC 2.1.3.2). Catalysed by carbamoyl-phosphate synthase / aspartate carbamoyltransferase / dihydroorotase: 119580557.
  N-Carbamoyl-L-aspartate <=> (S)-Dihydroorotate. (S)-Dihydroorotate + H2O <=> N-Carbamoyl-L-aspartate (R01993, EC 3.5.2.3). Catalysed by carbamoyl-phosphate synthase / aspartate carbamoyltransferase / dihydroorotase: 119580557.
  Orotate + 5-Phospho-alpha-D-ribose 1-diphosphate <=> Orotidine 5'-phosphate. Orotidine 5'-phosphate + Diphosphate <=> Orotate + 5-Phospho-alpha-D-ribose 1-diphosphate (R01870, EC 2.4.2.10). Catalysed by uridine monophosphate synthetase: r-l (119591246).
  Orotidine 5'-phosphate => UMP. Orotidine 5'-phosphate <=> UMP + CO2 (R00965, EC 4.1.1.23). Catalysed by uridine monophosphate synthetase: r-l.
  UMP => Uridine. UMP + H2O <=> Uridine + Orthophosphate (R00963, EC 3.1.3.5). Catalysed by 5'-nucleotidase: Nt5b (119573267), 119582804.
  Uridine => UMP. ATP + Uridine <=> ADP + UMP (R00964, EC 2.7.1.48). Catalysed by uridine kinase: l(2)k01209 (119589853), 119599165.
  Uridine => UMP. UTP + Uridine <=> UDP + UMP (R00967). Catalysed by uridine kinase: l(2)k01209, 119599165.
  Uridine => UMP. GTP + Uridine <=> GDP + UMP (R00968, EC 2.7.1.48). Catalysed by uridine kinase: l(2)k01209, 119599165.
  Uridine => UMP. ITP + Uridine <=> IDP + UMP (R00970). Catalysed by uridine kinase: l(2)k01209, 119599165.
  Uridine <=> Uracil. Uridine + Orthophosphate <=> Uracil + alpha-D-Ribose 1-phosphate (R01876, EC 2.4.2.3). Catalysed by uridine phosphorylase: 119596942.
  Uridine => UMP. dGTP + Uridine <=> dGDP + UMP (R01880). Catalysed by uridine kinase: l(2)k01209, 119599165.
  Uridine => UMP. dTTP + Uridine <=> dTDP + UMP (R02097). Catalysed by uridine kinase: l(2)k01209, 119599165.
  Uridine => UMP. dCTP + Uridine <=> dCDP + UMP (R02327). Catalysed by uridine kinase: l(2)k01209, 119599165.
  Uridine => UMP. dUTP + Uridine <=> dUDP + UMP (R02332). Catalysed by uridine kinase: l(2)k01209, 119599165.
  UDP => UMP. UDP + H2O <=> UMP + Orthophosphate (R00155, EC 3.6.1.5, 3.6.1.6). Catalysed by apyrase: 119576966; ectonucleoside triphosphate diphosphohydrolase 5/6: 119591263; soluble calcium-activated nucleotidase 1: 119585635, 119585917.
  dUMP => dUDP. ATP + dUMP <=> ADP + dUDP (R02098, EC 2.7.4.9). Catalysed by dTMP kinase: 119570435, 119589945, 119589947.
  dUMP => Deoxyuridine. dUMP + H2O <=> Deoxyuridine + Orthophosphate (R02102, EC 3.1.3.5, 3.1.3.89). Catalysed by 5'-nucleotidase: Nt5b, 119582804; 5'-deoxynucleotidase: 119577912.
  Deoxyuridine => dUMP. ATP + Deoxyuridine <=> ADP + dUMP (R02099, EC 2.7.1.145, 2.7.1.21). Catalysed by thymidine kinase: 119578416; deoxynucleoside kinase: 119596870.
  Deoxyuridine <=> Uracil. Deoxyuridine + Orthophosphate <=> Uracil + 2-Deoxy-D-ribose 1-phosphate (R02484, EC 2.4.2.3, 2.4.2.4). Catalysed by uridine phosphorylase: 119596942; thymidine phosphorylase: 119580407.
  dTMP => Thymidine. dTMP + H2O <=> Thymidine + Orthophosphate (R01569, EC 3.1.3.5, 3.1.3.89). Catalysed by 5'-nucleotidase: Nt5b, 119582804; 5'-deoxynucleotidase: 119577912.
  Thymidine => dTMP. ATP + Thymidine <=> ADP + dTMP (R01567, EC 2.7.1.145, 2.7.1.21). Catalysed by thymidine kinase: 119578416; deoxynucleoside kinase: 119596870.
  Thymidine <=> Thymine + 2-Deoxy-D-ribose 1-phosphate. Thymidine + Orthophosphate <=> Thymine + 2-Deoxy-D-ribose 1-phosphate (R01570, EC 2.4.2.4). Catalysed by thymidine phosphorylase: 119580407.
  dTDP => dTMP. dTDP + H2O <=> dTMP + Orthophosphate (R02092, EC 3.6.1.5). Catalysed by apyrase: 119576966.
  dTTP => dTDP. dTTP + H2O <=> dTDP + Orthophosphate (R02095, EC 3.6.1.5). Catalysed by apyrase: 119576966.
  dTTP => dTMP. dTTP + H2O <=> dTMP + Diphosphate (R11323, EC 3.6.1.9). Catalysed by ectonucleotide pyrophosphatase/phosphodiesterase family member 1/3: 119569868, 119578007, 119580105.
  UTP => UDP. UTP + H2O <=> UDP + Orthophosphate (R00159, EC 3.6.1.5). Catalysed by apyrase: 119576966.
  UTP => UMP. UTP + H2O <=> UMP + Diphosphate (R00662, EC 3.6.1.9). Catalysed by ectonucleotide pyrophosphatase/phosphodiesterase family member 1/3: 119569868, 119578007, 119580105.
  CTP => CMP. CTP + H2O <=> CMP + Diphosphate (R00515, EC 3.6.1.9). Catalysed by ectonucleotide pyrophosphatase/phosphodiesterase family member 1/3: 119569868, 119578007, 119580105.
  Cytidine => CMP. ATP + Cytidine <=> ADP + CMP (R00513, EC 2.7.1.48). Catalysed by uridine kinase: l(2)k01209, 119599165.
  CMP => Cytidine. CMP + H2O <=> Cytidine + Orthophosphate (R00511, EC 3.1.3.5, 3.1.3.91). Catalysed by 5'-nucleotidase: Nt5b, 119582804; 7-methylguanosine nucleotidase: cN-IIIB (119574977).
  Cytidine => CMP. UTP + Cytidine <=> UDP + CMP (R00516). Catalysed by uridine kinase: l(2)k01209, 119599165.
  CMP <=> CDP. ATP + CMP <=> ADP + CDP (R00512, EC 2.7.4.14). Catalysed by UMP-CMP kinase: 119586799, Dak1.
  CDP => CMP. CDP + H2O <=> CMP + Orthophosphate (R00514, EC 3.6.1.5). Catalysed by apyrase: 119576966.
  dCTP => dCMP. dCTP + H2O <=> dCMP + Diphosphate (R01668, EC 3.6.1.12). Catalysed by dCTP diphosphatase: 119598205.
  dCMP => Deoxycytidine. dCMP + H2O <=> Deoxycytidine + Orthophosphate (R01664, EC 3.1.3.5, 3.1.3.89). Catalysed by 5'-nucleotidase: Nt5b, 119582804; 5'-deoxynucleotidase: 119577912.
  Deoxycytidine => dCMP. ATP + Deoxycytidine <=> ADP + dCMP (R01666, EC 2.7.1.145). Catalysed by deoxynucleoside kinase: 119596870.
  dCMP <=> dCDP. ATP + dCMP <=> ADP + dCDP (R01665, EC 2.7.4.14). Catalysed by UMP-CMP kinase: 119586799, Dak1.
  2'-Deoxy-5-hydroxymethylcytidine-5'-diphosphate => 2'-Deoxy-5-hydroxymethylcytidine-5'-triphosphate. 2'-Deoxy-5-hydroxymethylcytidine-5'-diphosphate + ATP <=> 2'-Deoxy-5-hydroxymethylcytidine-5'-triphosphate + ADP (R00139, EC 2.7.4.6). Catalysed by nucleoside-diphosphate kinase: nmdyn-D7, 119591957.
  Deoxycytidine => Deoxyuridine. Deoxycytidine + H2O <=> Deoxyuridine + Ammonia (R02485, EC 3.5.4.5). Catalysed by cytidine deaminase: 119572286.
  Cytidine => CMP. GTP + Cytidine <=> GDP + CMP (R00517, EC 2.7.1.48). Catalysed by uridine kinase: l(2)k01209, 119599165.
  Cytidine => CMP. dATP + Cytidine <=> dADP + CMP (R01548). Catalysed by uridine kinase: l(2)k01209, 119599165.
  Cytidine => Uridine. Cytidine + H2O <=> Uridine + Ammonia (R01878, EC 3.5.4.5). Catalysed by cytidine deaminase: 119572286.
  Cytidine => CMP. dGTP + Cytidine <=> dGDP + CMP (R02091). Catalysed by uridine kinase: l(2)k01209, 119599165.
  Cytidine => CMP. dCTP + Cytidine <=> dCDP + CMP (R02371). Catalysed by uridine kinase: l(2)k01209, 119599165.
  Cytidine => CMP. dUTP + Cytidine <=> dUDP + CMP (R02372). Catalysed by uridine kinase: l(2)k01209, 119599165.
  CTP => CDP. CTP + H2O <=> CDP + Orthophosphate (R00569, EC 3.6.1.5). Catalysed by apyrase: 119576966.
  P1,P4-Bis(5'-uridyl) tetraphosphate => UTP. P1,P4-Bis(5'-uridyl) tetraphosphate + H2O <=> UTP + UMP (R00969, EC 3.6.1.17). Catalysed by bis(5'-nucleosidyl)-tetraphosphatase: Apf (119568047).

Other genes on the map:
  119581699: uncharacterized protein LOC119581699

Compounds on the reference map, across all species:
UDP; DNA; RNA; CMP; CTP; L-Glutamine; UTP; Urea; beta-Alanine; UMP; Uracil; CDP; 5-Phospho-alpha-D-ribose 1-diphosphate; Carbamoyl phosphate; Thymine; Thymidine; 3-Oxopropanoate; dCMP; Orotate; Uridine; (S)-Dihydroorotate; dTDP; dTMP; dUMP; Cytosine; Malonate; 5,6-Dihydrouracil; N-Carbamoyl-L-aspartate; dCTP; dTTP; dUTP; Cytidine; Deoxyuridine; 2-Deoxy-D-ribose 1-phosphate; dCDP; Barbiturate; Deoxycytidine; 3',5'-Cyclic CMP; 3-Hydroxypropanoate; Orotidine 5'-phosphate; Pseudouridine 5'-phosphate; (R)-3-Amino-2-methylpropanoate; dUDP; 3'-UMP; Carbamate; Pseudouridine; Methylmalonate; 2',3'-Cyclic CMP; 2',3'-Cyclic UMP; 5-Methylcytosine; 3-Ureidopropionate; 5-Hydroxymethyldeoxycytidylate; 5-Methylbarbiturate; 3'-CMP; P1,P4-Bis(5'-uridyl) tetraphosphate; 2'-Deoxy-5-hydroxymethylcytidine-5'-diphosphate; 2'-Deoxy-5-hydroxymethylcytidine-5'-triphosphate; 3-Oxo-3-ureidopropanoate; (Z)-3-Ureidoacrylate peracid; (Z)-3-Peroxyaminoacrylate; Aminoacrylate; Ureidoacrylate; 3-Oxo-3-ureidoisobutyrate; (R)-5,6-Dihydrothymine; (R)-3-Ureidoisobutyrate; 3',5'-Cyclic UMP

Modules complete in this genome:
  Pyrimidine degradation, uracil => beta-alanine, thymine => 3-aminoisobutanoate (M00046)
  Pyrimidine ribonucleotide biosynthesis, UMP => UDP/UTP,CDP/CTP (M00052)
  Deoxyribonucleotide biosynthesis, ADP/GDP/CDP/UDP => dATP/dGTP/dCTP/dUTP (M00053)
  Pyrimidine deoxyribonucleotide biosynthesis, UDP => dTTP (M00938)

Related pathways:
  Pentose phosphate pathway; Arginine biosynthesis; Alanine, aspartate and glutamate metabolism; Valine, leucine and isoleucine degradation; beta-Alanine metabolism
